MapMan bin: RNA biosynthesis > RNA polymerase II-dependent transcription > transcription co-activation > SAGA complex > SPT recruitment module > component SPT3/TAF13
Species: Zostera marina
Database: MapMan bin assignment (PLAZA 5.0)
Identifier: 15.3.4.3.3.5
Parent bin: RNA biosynthesis > RNA polymerase II-dependent transcription > transcription co-activation > SAGA complex > SPT recruitment module

Genes assigned to this bin (1):
- Zosma03g19980
